Organism: Lolium perenne
Source: MapMan bin assignment (PLAZA 5.0)

Genes assigned to this bin (2):
- V3.Lp_chr4_0G13300
- V3.Lp_chr4_0G21606

MapMan bin: Solute transport > channels > MIP family > small basic intrinsic protein (SIP)
Identifier: 24.3.1.4
Parent bin: Solute transport > channels > MIP family
